pAo_RIB40 (panAsp-GEM): Drain reactions (Biosynthetic precursors)
Organism: Aspergillus oryzae
5 reactions.

Boundary reactions, cytoplasm, leaves the system: pyruvate; 2-oxoglutarate; oxaloacetate.
Boundary reactions, mitochondrion, leaves the system: 2-oxoglutarate; oxaloacetate.